EMBL GEMs Ectothiorhodosinus mongolicus M9: Transport, Outer Membrane
Organism: Ectothiorhodosinus mongolicus M9
13 reactions and 6 genes.
The model file names no subsystems; reactions are grouped by the subsystem or pathway that their identifiers have in BiGG, VMH, KEGG or MetaCyc, so a group may be only a fragment of its pathway.

1. 4-Hydroxybenzoate transport (extracellular)
   4-Hydroxybenzoate [extracellular space] ⇌ 4-Hydroxybenzoate [periplasm]
   Genes: WP_076755874.1

2. Butanol transport via diffusion (extracellular to periplasm)
   Butanol [extracellular space] ⇌ Butanol [periplasm]
   Genes: WP_076755874.1

3. Fe-enterobactin transport via ton system (extracellular)
   Fe-enterobactin [extracellular space] + H+ [periplasm] → H+ [cytosol] + Fe-enterobactin [periplasm]

4. Guanine transport via diffusion (extracellular to periplasm)
   Guanine [extracellular space] ⇌ Guanine [periplasm]
   Genes: WP_076755874.1

5. KDO(2)-lipid IV A transport via vector (periplasm to extracellular)
   KDO(2)-lipid IV(A) [periplasm] → KDO(2)-lipid IV(A) [extracellular space]

6. Oxalate:Formate antiporter (extracellular to periplasm)
   Oxalate [extracellular space] ⇌ Oxalate [periplasm]
   Genes: WP_076755874.1

7. Protoheme transport irreversible out via diffusion (periplasm to extracellular)
   Protoheme [periplasm] → Protoheme [extracellular space]

8. Propanol transport via diffusion (extracellular to periplasm)
   1-Propanol [extracellular space] ⇌ 1-Propanol [periplasm]
   Genes: WP_076755874.1

9. Toluene  outer membrane porin transport
   Toluene [extracellular space] ⇌ Toluene [periplasm]
   Genes: WP_076755874.1

10. Novobiocin transport via diffusion (extracellular to periplasm)
   Novobiocin [extracellular space] ⇌ Novobiocin [periplasm]
   Genes: none (spontaneous)

11. Novobiocin transport via TolC system
   H+ [periplasm] + Novobiocin [periplasm] → H+ [cytosol] + Novobiocin [extracellular space]
   Genes: (WP_076754244.1 and WP_076754245.1 and WP_084178628.1) or (WP_076754245.1 and WP_076755849.1 and WP_084178628.1) or (WP_076755849.1 and WP_084178628.1 and WP_084178697.1)

12. Rifampin transport via diffusion (extracellular to periplasm)
   Rifampin [extracellular space] ⇌ Rifampin [periplasm]
   Genes: none (spontaneous)

13. Rifampin transport via TolC system
   H+ [periplasm] + Rifampin [periplasm] → H+ [cytosol] + Rifampin [extracellular space]
   Genes: (WP_076754244.1 and WP_076754245.1 and WP_084178628.1) or (WP_076754245.1 and WP_076755849.1 and WP_084178628.1) or (WP_076755849.1 and WP_084178628.1 and WP_084178697.1)

Genes: WP_076755874.1, WP_076754244.1, WP_076754245.1, WP_084178628.1, WP_076755849.1, WP_084178697.1